Organism: Medicago truncatula
Source: MapMan bin assignment (PLAZA 5.0)

Genes assigned to this bin (1):
- Medtr7g069460

MapMan bin: Protein translocation > nucleus > nucleocytoplasmic transport > cargo receptor activities > import karyopherin (KA120)
Identifier: 23.5.1.2.7
Parent bin: Protein translocation > nucleus > nucleocytoplasmic transport > cargo receptor activities
